Exopolysaccharide biosynthesis - Melaminivora suipulveris
KEGG pathway mela00543
Organism: Melaminivora suipulveris (Prokaryotes > Bacteria > Betaproteobacteria > Melaminivora)
Genes are placed on KEGG's reference pathway by orthology. The organism may not use every step.
Class: Metabolism > Glycan biosynthesis and metabolism

[Genes]
* cysE (C6568_14660): serine O-acetyltransferase [K00640; EC 2.3.1.30]
* C6568_03030: glycosyltransferase family 2 protein [K16557; EC 2.4.-.-]
* C6568_05220: hypothetical protein [K16568]
